A KEGG organism pathway
Organism: Brevundimonas bullata (Prokaryotes > Bacteria > Alphaproteobacteria > Brevundimonas)
Derived from the reference map by orthology, which does not show that the pathway is active here.

[Reactions]
  1D-myo-Inositol 3-phosphate => myo-Inositol. 1D-myo-Inositol 3-phosphate + H2O <=> myo-Inositol + Orthophosphate (R01187, EC 3.1.3.25). Catalysed by myo-inositol-1(or 4)-monophosphatase: U0030_03320, U0030_03575.
  Inositol 1-phosphate => myo-Inositol. Inositol 1-phosphate + H2O <=> myo-Inositol + Orthophosphate (R01185, EC 3.1.3.25). Catalysed by myo-inositol-1(or 4)-monophosphatase: U0030_03320, U0030_03575.
  3-Oxopropanoate => Acetyl-CoA. 3-Oxopropanoate + CoA + NAD+ <=> Acetyl-CoA + CO2 + NADH + H+ (R00705, EC 1.2.1.18, 1.2.1.27). Catalysed by malonate-semialdehyde dehydrogenase (acetylating) / methylmalonate-semialdehyde dehydrogenase: U0030_10615.
  3-Oxopropanoate => Acetyl-CoA. 3-Oxopropanoate + CoA + NADP+ <=> Acetyl-CoA + CO2 + NADPH + H+ (R00706, EC 1.2.1.18). Catalysed by malonate-semialdehyde dehydrogenase (acetylating) / methylmalonate-semialdehyde dehydrogenase: U0030_10615.
  Glycerone phosphate => D-Glyceraldehyde 3-phosphate. D-Glyceraldehyde 3-phosphate <=> Glycerone phosphate (R01015, EC 5.3.1.1). Catalysed by triosephosphate isomerase (TIM): tpiA (U0030_06825).
  myo-Inositol 4-phosphate => myo-Inositol. myo-Inositol 4-phosphate + H2O <=> myo-Inositol + Orthophosphate (R01186, EC 3.1.3.25). Catalysed by myo-inositol-1(or 4)-monophosphatase: U0030_03320, U0030_03575.
  Phytic acid => D-myo-Inositol 1,2,4,5,6-pentakisphosphate. Phytic acid + H2O <=> D-myo-Inositol 1,2,4,5,6-pentakisphosphate + Orthophosphate (R03371, EC 3.1.3.8). Catalysed by 3-phytase: U0030_13295.

Name of this pathway: Inositol phosphate metabolism - Brevundimonas bullata
KEGG pathway bbul00562
Class: Metabolism > Carbohydrate metabolism
